Organism: Staphylococcus saccharolyticus. Proteins placed by automatic annotation (unreviewed entries).

Sub-pathway: (S)-3-hydroxy-3-methylglutaryl-CoA from (R)-mevalonate
Step 1 of 1: hydroxymethylglutaryl-CoA reductase (EC 1.1.1.88). Genes: mvaA (NCTC11807_00491, A0A380H0R1)
  (R)-mevalonate + 2 NAD(+) + CoA = (3S)-3-hydroxy-3-methylglutaryl-CoA + 2 NADH + 2 H(+) [RHEA:14833]

Pathway: (R)-mevalonate degradation (metabolic intermediate metabolism) in Staphylococcus saccharolyticus.
